One subsystem of 2740516.4 (emmamglass/ProbioticsAndWomensHealth), a genome-scale metabolic model of Pseudomonas ceruminis: 12 reactions and 52 genes.
The model file names no subsystems; reactions are grouped by the subsystem or pathway that their identifiers have in BiGG, VMH, KEGG or MetaCyc, so a group may be only a fragment of its pathway.
The model names genes by KEGG entries, such as bme:BMEII0495. These are probably homologs, not this organism's own genes.

- Butyryl-CoA + FAD <=> Crotonyl-CoA + FADH2 in the cytosol. Butanoyl-CoA:oxygen 2-oxidoreductase (EC 1.3.3.6, 1.3.8.1, 1.3.99.-), encoded by bme:BMEII0495 or fre:Franean1_4497 or dex:HWD60_19750 or psv:PVLB_08680 or pacr:FXN63_01230 or ppw:PputW619_3063 or nbr:O3I_000075 or mtim:DIR46_14200 or ppun:PP4_38960 or bmf:BAB2_0442 or ppw:PputW619_3046 or sphd:HY78_17745 or rpb:RPB_4606 or rhq:IM25_17325 or gps:C427_1949 or fnu:FN1424 or ctc:CTC_01387 or boz:DBV39_08730.
- H2O + Crotonyl-CoA <=> (S)-3-Hydroxybutyryl-CoA in the cytosol. Probable Enoyl-Coa Hydratase/Isomerase (EC 4.2.1.-, 4.2.1.17, 4.2.1.55), encoded by nao:Y958_07130 or psv:PVLB_12595 or ppw:PputW619_1454 or dex:HWD60_13890 or orn:DV701_13430 or ppu:PP_2217 or ppw:PputW619_1841 or ppw:PputW619_1652.
- NAD + (S)-3-Hydroxybutyryl-CoA <=> NADH + H+ + Acetoacetyl-CoA in the cytosol. Long-Chain-3-Hydroxyacyl-Coa Dehydrogenase (EC 1.1.1.211, 1.1.1.35), encoded by cbw:RR42_s3042 or ppw:PputW619_1652.
- 2 Acetyl-CoA <=> Acetoacetyl-CoA + CoA in the cytosol. Acetyl-Coa C-Acyltransferase, Putative / 3-Ketoacyl-Coa Thiolase, Putative (EC 2.3.1.9), encoded by pput:L483_27675 or ppw:PputW619_2196 or ppud:DW66_2075 or ppw:PputW619_4582.
- (S)-3-Hydroxybutyryl-CoA <=> (R)-3-Hydroxybutanoyl-CoA in the cytosol. (S)-3-Hydroxybutanoyl-CoA 3-epimerase (EC 5.1.2.3), encoded by ppw:PputW619_1652.
- FAD + H+ + Glutaryl-CoA <=> CO2 + Crotonyl-CoA + FADH2 in the cytosol. Glutaryl-CoA:(acceptor) 2,3-oxidoreductase (decarboxylating) (EC 1.3.99.7), encoded by ppf:Pput_0177.
- (2E)-Dodecenoyl-CoA + FADH2 => Lauroyl-CoA + FAD in the cytosol. Lauroyl-CoA:(acceptor) 2,3-oxidoreductase (EC 1.3.3.6, 1.3.99.-, 1.3.99.13), encoded by bme:BMEII0495 or fre:Franean1_4497 or ppw:PputW619_3063 or nbr:O3I_000075 or ppun:PP4_38960 or bmf:BAB2_0442 or ppw:PputW619_3046 or sphd:HY78_17745 or rpb:RPB_4606 or rhq:IM25_17325 or boz:DBV39_08730.
- (2E)-Octenoyl-CoA + FADH2 => Octanoyl-CoA + FAD in the cytosol. Octanoyl-CoA:oxygen 2-oxidoreductase (EC 1.3.3.6, 1.3.99.-, 1.3.99.13), encoded by bme:BMEII0495 or fre:Franean1_4497 or ppw:PputW619_3063 or nbr:O3I_000075 or ppun:PP4_38960 or bmf:BAB2_0442 or ppw:PputW619_3046 or sphd:HY78_17745 or rpb:RPB_4606 or rhq:IM25_17325 or boz:DBV39_08730.
- (2E)-Decenoyl-CoA + FADH2 => Decanoyl-CoA + FAD in the cytosol. Decanoyl-CoA:(acceptor) 2,3-oxidoreductase (EC 1.3.3.6, 1.3.99.-, 1.3.99.13), encoded by bme:BMEII0495 or fre:Franean1_4497 or ppw:PputW619_3063 or nbr:O3I_000075 or ppun:PP4_38960 or bmf:BAB2_0442 or ppw:PputW619_3046 or sphd:HY78_17745 or rpb:RPB_4606 or rhq:IM25_17325 or boz:DBV39_08730.
- 1-Alcohol + NAD <=> NADH + H+ + RCHO in the cytosol. primary_alcohol:NAD+ oxidoreductase (EC 1.1.1.1, 1.1.1.71), encoded by mes:Meso_1868 or rpb:RPB_1148 or smd:Smed_2128 or hbc:AEM38_13685 or fla:SY85_15740 or rpe:RPE_2019 or dgi:Desgi_3037 or bxe:Bxe_C1266 or bul:BW21_1944 or ppw:PputW619_4059 or pput:L483_14650 or ppw:PputW619_2066 or xom:XOO1325 or reh:H16_B1699.
- RCHO + H2O + NAD <=> Fatty acid + NADH + 2 H+ in the cytosol. Aldehyde:NAD+ oxidoreductase (EC 1.2.1.3, 1.2.1.5), encoded by pput:L483_31450 or pff:PFLUOLIPICF726225 or rfr:Rfer_1025 or cnc:CNE_BB1p05400 or sld:T261_0279 or bxe:Bxe_A0172.
- cis,cis-3,6-Dodecadienoyl-CoA <=> trans,cis-Lauro-2,6-dienoyl-CoA in the cytosol. cis,cis-3,6-Dodecadienoyl-CoA delta3-cis-delta2-trans-isomerase (EC 5.3.3.8), encoded by ppw:PputW619_1652.

Genes: bme:BMEII0495, fre:Franean1_4497, dex:HWD60_19750, psv:PVLB_08680, pacr:FXN63_01230, ppw:PputW619_3063, nbr:O3I_000075, mtim:DIR46_14200, ppun:PP4_38960, bmf:BAB2_0442, ppw:PputW619_3046, sphd:HY78_17745, rpb:RPB_4606, rhq:IM25_17325, gps:C427_1949, fnu:FN1424, ctc:CTC_01387, boz:DBV39_08730, pput:L483_31450, pff:PFLUOLIPICF726225, rfr:Rfer_1025, cnc:CNE_BB1p05400, sld:T261_0279, bxe:Bxe_A0172, mes:Meso_1868, rpb:RPB_1148, smd:Smed_2128, hbc:AEM38_13685, fla:SY85_15740, rpe:RPE_2019, dgi:Desgi_3037, bxe:Bxe_C1266, bul:BW21_1944, ppw:PputW619_4059, pput:L483_14650, ppw:PputW619_2066, xom:XOO1325, reh:H16_B1699, nao:Y958_07130, psv:PVLB_12595, ppw:PputW619_1454, dex:HWD60_13890, orn:DV701_13430, ppu:PP_2217, ppw:PputW619_1841, ppw:PputW619_1652, pput:L483_27675, ppw:PputW619_2196, ppud:DW66_2075, ppw:PputW619_4582, ppf:Pput_0177, cbw:RR42_s3042

Subsystem: Fatty Acid Degradation